dTDP-L-rhamnose biosynthesis II

Organism: Zea mays Ky21
Source: MaizeGDB_E2P2_Ky21 E2P2 pathway table (computationally predicted pathway/genome database)

Identifier: PWY-3221
Pathway class: dTDP-L-Rhamnose-Biosynthesis
Evidence in the reference record: computational, experimental
References: PMID 15020741, 11554483

Summary (from the reference record of this pathway):
General Information: L-Rhamnose is a component of the plant cell wall pectic polysaccharides rhamnogalacturonan I and rhamnogalacturonan II and is also present in diverse secondary metabolites incliding anthocyanins, flavonoids and triterpenoids. Rhamnosyl transferases have been shown to utilize UDP-β-L-rhamnose as the donor substrate [PMID 1939145, 15020741], although in mung bean (Vigna radiata), both dTDP-β-L-Rhamnose and UDP-β-L-rhamnose were reported to act as sugar donors for the rhamnosylation of flavonoids [PMID 13864832]. In general UDP-D-glucose is used in plants rather than dTDP-D-glucose as a precursor in the de novo synthesis of L-rhamnose. Pathway Characteristics: Compared to the bacterial biosynthesis pathway of dTDP-L-rhamnose from dTDP-D-glucose which involves three enzymes (dehydratase, epimerase and reductase, see dTDP-L-rhamnose biosynthesis I in MetaCyc), its plant homologue only has two steps, the latter two enzymatic activities (epimerase and reductase) being performed by one unique enzyme, NRS/ER [PMID 15020741]. To date the existence of a dTDP-D-glucose-4,6-dehydratase has not been experimentally proven in plants.

Reaction steps:
1. dTTP + α-D-glucopyranose 1-phosphate + H+ => dTDP-α-D-glucose + diphosphate (EC 2.7.7.24; DTDPGLUCOSEPP-RXN)
   no enzyme is linked to this step in the database
2. dTDP-α-D-glucose => H2O + dTDP-4-dehydro-6-deoxy-α-D-glucopyranose (EC 4.2.1.46; DTDPGLUCDEHYDRAT-RXN)
   enzyme: dTDP-glucose 4,6-dehydratase, encoded by Zm00031ab272960
3. H+ + dTDP-4-dehydro-6-deoxy-α-D-glucopyranose + NADPH => dTDP-β-L-rhamnose + NADP+ (RXN-5461)
   no enzyme is linked to this step in the database

Genes (1): Zm00031ab272960
